Basal transcription factors - Aeropyrum pernix
KEGG pathway ape03022
Organism: Aeropyrum pernix (Prokaryotes > Archaea > Thermoproteota > Aeropyrum)
Genes are placed on KEGG's reference pathway by orthology. The organism may not use every step.
Class: Genetic Information Processing > Transcription

Genes:
* tfb (APE_0787.1): putative transcription initiation factor IIB [K03124]
* tfb (APE_2443.1): transcription initiation factor IIB [K03124]
* tbp (APE_1862.1): TATA-box binding protein [K03120]
* APE_2004.1: transcription factor E [K03136]
* APE_0322.1: putative DNA repair helicase Rad3 [K10844; EC 5.6.2.3]
